Cellulose degradation in Aureobasidium pullulans EXF-150

Class: Glycan metabolism. Proteins placed by automatic annotation (unreviewed entries).

Other members. Genes: M438DRAFT_387676 (A0A074X6S8), M438DRAFT_409396 (A0A074XCD2), M438DRAFT_283002 (A0A074XCW1), M438DRAFT_397292 (A0A074XGW2), M438DRAFT_401857 (A0A074XW50), M438DRAFT_282517 (A0A074XZS5)
